KBase model GCF_000027145.1: Phenylalanine, tyrosine and tryptophan biosynthesis
Organism: Listeria seeligeri serovar 1/2b str. SLCC3954
19 reactions and 19 genes.
The model file names no subsystems; reactions are grouped by the subsystem or pathway that their identifiers have in BiGG, VMH, KEGG or MetaCyc, so a group may be only a fragment of its pathway.

1. ATP:shikimate 3-phosphotransferase, EC 2.7.1.71
   ATP + Shikimate ⇌ ADP + H+ + 3-phosphoshikimate  (cytosol)
   Genes: LSE_RS08675

2. Phosphoenolpyruvate:3-phosphoshikimate 5-O-(1-carboxyvinyl)-transferase, EC 2.5.1.19
   Phosphoenolpyruvate + 3-phosphoshikimate ⇌ Phosphate + 5-O--1-Carboxyvinyl-3-phosphoshikimate  (cytosol)
   Genes: aroA

3. 5-O-(1-Carboxyvinyl)-3-phosphoshikimate phosphate-lyase (chorismate-forming), EC 4.2.3.5
   5-O--1-Carboxyvinyl-3-phosphoshikimate → Phosphate + Chorismate  (cytosol)
   Genes: aroC

4. Chorismate pyruvate-lyase (amino-accepting), EC 4.1.3.27
   L-Glutamine + Chorismate → Pyruvate + L-Glutamate + H+ + Anthranilate  (cytosol)
   Genes: trpE and LSE_RS07715

5. N-(5-Phospho-D-ribosyl)anthranilate:pyrophosphate phosphoribosyl-transferase, EC 2.4.2.18
   Anthranilate + PRPP → PPi + H+ + N-5-phosphoribosyl-anthranilate  (cytosol)
   Genes: trpD

6. N-(5-Phospho-beta-D-ribosyl)anthranilate ketol-isomerase, EC 5.3.1.24
   N-5-phosphoribosyl-anthranilate ⇌ 1-(2-carboxyphenylamino)-1-deoxyribulose 5-phosphate  (cytosol)
   Genes: LSE_RS07700

7. 1-(2-Carboxyphenylamino)-1-deoxy-D-ribulose-5-phosphate carboxy-lyase(cyclizing), EC 4.1.1.48
   H+ + 1-(2-carboxyphenylamino)-1-deoxyribulose 5-phosphate → H2O + CO2 + Indoleglycerol phosphate  (cytosol)
   Genes: trpC

8. (1S,2R)-1-C-(indol-3-yl)glycerol 3-phosphate D-glyceraldehyde-3-phosphate-lyase, EC 4.1.2.8, 4.2.1.20
   Indoleglycerol phosphate ⇌ Glyceraldehyde3-phosphate + indol  (cytosol)
   Genes: trpA and trpB

9. L-serine hydro-lyase (adding indole; L-tryptophan-forming), EC 4.2.1.122, 4.2.1.20
   L-Serine + indol → H2O + L-Tryptophan  (cytosol)
   Genes: trpA and trpB

10. Chorismate pyruvatemutase, EC 5.4.99.5
   Chorismate → Prephenate  (cytosol)
   Genes: aroH

11. Prephenate:NAD+ oxidoreductase(decarboxylating), EC 1.3.1.12
   NAD + Prephenate → NADH + CO2 + p-hydroxyphenylpyruvate  (cytosol)
   Genes: LSE_RS09620

12. Prephenate:NADP+ oxidoreductase(decarboxylating), EC 1.3.1.13
   NADP + Prephenate → NADPH + CO2 + p-hydroxyphenylpyruvate  (cytosol)
   Genes: LSE_RS09620

13. prephenate hydro-lyase (decarboxylating; phenylpyruvate-forming), EC 4.2.1.51, 4.2.1.91
   H+ + Prephenate → H2O + CO2 + Phenylpyruvate  (cytosol)
   Genes: pheA

14. L-arogenate:2-oxoglutarate aminotransferase, EC 2.6.1.57, 2.6.1.78
   Oxaloacetate + Pretyrosine ⇌ L-Aspartate + Prephenate  (cytosol)
   Genes: hisC

15. chorismate pyruvate-lyase (amino-accepting; anthranilate-forming), EC 4.1.3.27
   NH3 + Chorismate → H2O + Pyruvate + H+ + Anthranilate  (cytosol)
   Genes: trpE and LSE_RS07715

16. Shikimate:NADP+ 3-oxidoreductase, EC 1.1.1.25, 1.1.1.282
   NADP + Shikimate ⇌ NADPH + H+ + 3-Dehydroshikimate  (cytosol)
   Genes: aroE or (LSE_RS02045 and aroE)

17. Phosphoenolpyruvate:D-erythrose-4-phosphate C-(1-carboxyvinyl)transferase (phosphate hydrolysing, 2-carboxy-2-oxoethyl-forming), EC 2.5.1.54, 4.1.2.15
   H2O + Phosphoenolpyruvate + D-Erythrose4-phosphate → Phosphate + DAHP  (cytosol)
   Genes: LSE_RS07530

18. 2-Dehydro-3-deoxy-D-arabino-heptonate 7-phosphate phosphate-lyase (cyclyzing), EC 4.2.3.4
   DAHP → Phosphate + 5-Dehydroquinate  (cytosol)
   Genes: aroB

19. 3-Dehydroquinate hydro-lyase, EC 4.2.1.10
   5-Dehydroquinate → H2O + 3-Dehydroshikimate  (cytosol)
   Genes: aroD